Organism: Helianthus annuus
Source: MapMan bin assignment (PLAZA 5.0)

Genes assigned to this bin (2):
- HanXRQChr10g0295951
- HanXRQChr16g0514761

MapMan bin: Multi-process regulation > phosphatidylinositol and inositol phosphate system > biosynthesis > phosphatidylinositol synthase (PIS)
Identifier: 27.5.1.1
Parent bin: Multi-process regulation > phosphatidylinositol and inositol phosphate system > biosynthesis
